Tetrahydrofolate interconversion in Bombilactobacillus mellifer

Class: One-carbon metabolism. Proteins placed by automatic annotation (unreviewed entries).

Member: glycine hydroxymethyltransferase (EC 2.1.2.1). Genes: glyA (JG30_10180, A0A0F4LTN7)
  (6R)-5,10-methylene-5,6,7,8-tetrahydrofolate + glycine + H2O = (6S)-5,6,7,8-tetrahydrofolate + L-serine [RHEA:15481]
Member: formate--tetrahydrofolate ligase (EC 6.3.4.3). Genes: fhs1 (JG30_08320, A0A0F4LT43)
  (6S)-5,6,7,8-tetrahydrofolate + formate + ATP = (6R)-10-formyltetrahydrofolate + ADP + phosphate [RHEA:20221]
Member: methenyltetrahydrofolate cyclohydrolase (EC 3.5.4.9); methylenetetrahydrofolate dehydrogenase (NADP(+)) (EC 1.5.1.5). Genes: folD (JG30_06630, A0A0F4LVS4)
  (6R)-5,10-methenyltetrahydrofolate + H2O = (6R)-10-formyltetrahydrofolate + H(+) [RHEA:23700]
  (6R)-5,10-methylene-5,6,7,8-tetrahydrofolate + NADP(+) = (6R)-5,10-methenyltetrahydrofolate + NADPH [RHEA:22812]
